Protein pupylation in Micrococcus cohnii

Class: Protein modification. Proteins placed by automatic annotation (unreviewed entries).

Other members. Genes: pafA (HDA30_000764, A0A7W7M2Y4)
